Fatty acid biosynthesis in Rhodosalinus halophilus

Class: Lipid metabolism. Proteins placed by automatic annotation (unreviewed entries).

Member: enoyl-[acyl-carrier-protein] reductase (NADH) (EC 1.3.1.9). Genes: DRV85_12845 (A0A365U7C4), DRV85_10075 (A0A365U9T1)
  a 2,3-saturated acyl-[ACP] + NAD(+) = a (2E)-enoyl-[ACP] + NADH + H(+) [RHEA:10240]
Member: beta-ketoacyl-[acyl-carrier-protein] synthase III (EC 2.3.1.180). Genes: fabH (DRV85_13760, A0A365U6J0)
  malonyl-[ACP] + acetyl-CoA + H(+) = 3-oxobutanoyl-[ACP] + CO2 + CoA [RHEA:12080]
Member: 3-hydroxyacyl-[acyl-carrier-protein] dehydratase (EC 4.2.1.59). Genes: DRV85_12855 (A0A365U972)
  a (3R)-hydroxyacyl-[ACP] = a (2E)-enoyl-[ACP] + H2O [RHEA:13097]
Member: 3-oxoacyl-[acyl-carrier-protein] reductase (EC 1.1.1.100). Genes: fabG (DRV85_01900, A0A365UDW2)
  a (3R)-hydroxyacyl-[ACP] + NADP(+) = a 3-oxoacyl-[ACP] + NADPH + H(+) [RHEA:17397]
Member: beta-ketoacyl-[acyl-carrier-protein] synthase I (EC 2.3.1.41); beta-ketoacyl-[acyl-carrier-protein] synthase II (EC 2.3.1.179). Genes: fabF (DRV85_01890, A0A365UE29)
  a fatty acyl-[ACP] + malonyl-[ACP] + H(+) = a 3-oxoacyl-[ACP] + holo-[ACP] + CO2 [RHEA:22836]
  (9Z)-hexadecenoyl-[ACP] + malonyl-[ACP] + H(+) = 3-oxo-(11Z)-octadecenoyl-[ACP] + holo-[ACP] + CO2 [RHEA:55040]
Other members. Genes: accB (DRV85_17875, A0A365U417), accB (DRV85_04175, A0A365UD52), acpP (DRV85_01895, A0A365UE13)
